One subsystem of Lelliottia_amnigena_S18_bc18_testmultiplegenomes (TheMEMOLab/SalmonMicrobialGenomeAtlas_SMGA), a genome-scale metabolic model of Lelliottia amnigena: 3 reactions and 5 genes.

- Coenzyme F420 [cytosol] + Hydrogen [cytosol] + 2 H+ [cytosol] => Reduced coenzyme F420 [cytosol] + 2 H+ [extracellular space]. Coenzyme F420 hydrogenase, encoded by Lelliottia_amnigena_S18_bc18__testmultiplegenomes.RAST.CDS.1464 or Lelliottia_amnigena_S18_bc18__testmultiplegenomes.RAST.CDS.1463 or Lelliottia_amnigena_S18_bc18__testmultiplegenomes.RAST.CDS.4940 or Lelliottia_amnigena_S18_bc18__testmultiplegenomes.RAST.CDS.4939.
- hydroxymethylglutathione + NAD+ <=> S-formylglutathionate(1-) + H+ + NADH in the cytosol. formaldehyde dehydrogenase (EC 1.1.1, 1.1.1.284), encoded by Lelliottia_amnigena_S18_bc18__testmultiplegenomes.RAST.CDS.5231.
- S-(hydroxymethyl)glutathione(1-) + NADP+ <=> S-formylglutathionate(1-) + H+ + NADPH in the cytosol. S-(hydroxymethyl)glutathione:NADP+ oxidoreductase, encoded by Lelliottia_amnigena_S18_bc18__testmultiplegenomes.RAST.CDS.5231.

Subsystem: Methane metabolism